AGORA2 Lachnospiraceae nov ERR1022429: Pyrimidine catabolism
Organism: Lachnospiraceae nov ERR1022429
14 reactions and 7 genes.
Reactions are grouped by the subsystem they have in other AGORA2 strains.

1. DCMP Deaminase, EC 3.5.4.12
   dCMP + H2O + H+ <=> dUMP + Ammonium  (cytoplasm)
   Genes: ERR1022429.contigs.RAST.CDS.2634

2. 5-Nucleotidase (dUMP), EC 3.1.3.5, 3.1.3.89
   dUMP + H2O => Deoxyuridine + phosphate  (cytoplasm)
   Genes: ERR1022429.contigs.RAST.CDS.4176

3. Dihydropyrimidinase (5, 6-Dihydrouracil), EC 3.5.2.2
   5,6-dihydrouracil + H2O => N-carbamoyl-beta-alaninate + H+  (cytoplasm)
   Genes: ERR1022429.contigs.RAST.CDS.1540

4. Dihydropyrimidinase (Dihydrothymine), EC 3.5.2.2
   5,6-dihydrothymine + H2O => 3-Ureidoisobutyrate + H+  (cytoplasm)
   Genes: ERR1022429.contigs.RAST.CDS.1540

5. DUTP Diphosphatase, EC 3.6.1.-, 3.6.1.23, 3.6.1.9
   dUTP + H2O => dUMP + H+ + Diphosphate  (cytoplasm)
   Genes: ERR1022429.contigs.RAST.CDS.2386

6. 5-Nucleotidase (dCMP), EC 3.1.3.5, 3.1.3.89
   dCMP + H2O => Deoxycytidine + phosphate  (cytoplasm)
   Genes: ERR1022429.contigs.RAST.CDS.4176

7. Deoxycytidine Deaminase, EC 3.5.4.5
   Deoxycytidine + H2O + H+ => Deoxyuridine + Ammonium  (cytoplasm)
   Genes: ERR1022429.contigs.RAST.CDS.415

8. 5-Nucleotidase (CMP), EC 3.1.3.5, 3.1.3.91
   CMP + H2O => Cytidine + phosphate  (cytoplasm)
   Genes: ERR1022429.contigs.RAST.CDS.4176

9. Cytidine Deaminase, EC 3.5.4.5
   Cytidine + H2O + H+ => Ammonium + Uridine  (cytoplasm)
   Genes: ERR1022429.contigs.RAST.CDS.415

10. Pyrimidine-Nucleoside Phosphorylase (Uracil), EC 2.4.2.2, 2.4.2.3
   phosphate + Uridine <=> alpha-D-Ribose 1-phosphate + uracil  (cytoplasm)
   Genes: ERR1022429.contigs.RAST.CDS.416

11. pyrimidine-nucleoside phosphorylase (cytosine), EC 2.4.2.2
   cytosine + alpha-D-Ribose 1-phosphate => Cytidine + phosphate  (cytoplasm)
   Genes: ERR1022429.contigs.RAST.CDS.416

12. 5-Nucleotidase (dTMP), EC 3.1.3.35, 3.1.3.5, 3.1.3.89
   dTMP + H2O => phosphate + Thymidine  (cytoplasm)
   Genes: ERR1022429.contigs.RAST.CDS.4176

13. P1,P4-Bis(5-nucleosyl)-tetraphosphate nucleotidohydrolase, EC 3.6.1.17
   H2O + P1,P4-Bis(5-uridyl) tetraphosphate; UppppU <=> 2 H+ + UMP + UTP  (cytoplasm)
   Genes: ERR1022429.contigs.RAST.CDS.3527

14. 5-Nucleotidase (UMP), EC 3.1.3.5
   H2O + UMP => phosphate + Uridine  (cytoplasm)
   Genes: ERR1022429.contigs.RAST.CDS.4176

Genes: ERR1022429.contigs.RAST.CDS.415, ERR1022429.contigs.RAST.CDS.2634, ERR1022429.contigs.RAST.CDS.1540, ERR1022429.contigs.RAST.CDS.2386, ERR1022429.contigs.RAST.CDS.4176, ERR1022429.contigs.RAST.CDS.416, ERR1022429.contigs.RAST.CDS.3527